Solute transport > porins > outer membrane porin (OEP23)
Zea mays, MapMan bin assignment (PLAZA 5.0)

Identifier: 24.4.3
Parent bin: Solute transport > porins

Genes assigned to this bin (1):
- LOC100275206 (uncharacterized LOC100275206)
